Enterobacterial common antigen biosynthesis in Xenorhabdus japonica

Class: Bacterial outer membrane biogenesis. Proteins placed by automatic annotation (unreviewed entries).

Member: dTDP-4-amino-4,6-dideoxygalactose transaminase (EC 2.6.1.59). Genes: wecE (SAMN05421579_10127, A0A1I4Y7J0)
  dTDP-4-amino-4,6-dideoxy-alpha-D-galactose + 2-oxoglutarate = dTDP-4-dehydro-6-deoxy-alpha-D-glucose + L-glutamate [RHEA:10368]
Member: UDP-N-acetylglucosamine 2-epimerase (non-hydrolyzing) (EC 5.1.3.14). Genes: wecB (SAMN05421579_10122, A0A1I4Y6C2)
  UDP-N-acetyl-alpha-D-glucosamine = UDP-N-acetyl-alpha-D-mannosamine [RHEA:17213]
Member: UDP-N-acetyl-D-mannosamine dehydrogenase (EC 1.1.1.336). Genes: wecC (SAMN05421579_10123, A0A1I4Y6J1)
  UDP-N-acetyl-alpha-D-mannosamine + 2 NAD(+) + H2O = UDP-N-acetyl-alpha-D-mannosaminouronate + 2 NADH + 3 H(+) [RHEA:25780]
Member: UDP-N-acetylglucosamine--undecaprenyl-phosphate N-acetylglucosaminephosphotransferase (EC 2.7.8.33). Genes: wecA (SAMN05421579_10120, A0A1I4Y7A8)
  di-trans,octa-cis-undecaprenyl phosphate + UDP-N-acetyl-alpha-D-glucosamine = N-acetyl-alpha-D-glucosaminyl-di-trans,octa-cis-undecaprenyl diphosphate + UMP [RHEA:28090]
Member: lipopolysaccharide N-acetylmannosaminouronosyltransferase (EC 2.4.1.180). Genes: wecG (SAMN05421579_10131, A0A1I4Y7N9)
  UDP-N-acetyl-alpha-D-mannosaminouronate + N-acetyl-alpha-D-glucosaminyl-di-trans,octa-cis-undecaprenyl diphosphate = beta-D-ManNAcA-(1->4)-alpha-D-GlcNAc-di-trans,octa-cis-undecaprenyl diphosphate + UDP + H(+) [RHEA:28366]
Member: dTDP-4-amino-4,6-dideoxy-D-galactose acyltransferase (EC 2.3.1.210). Genes: wecD (SAMN05421579_10126, A0A1I4Y6H7)
  dTDP-4-amino-4,6-dideoxy-alpha-D-galactose + acetyl-CoA = dTDP-4-acetamido-4,6-dideoxy-alpha-D-galactose + CoA + H(+) [RHEA:34443]
Other members. Genes: wzzE (SAMN05421579_10121, A0A1I4Y6B5), wzxE (SAMN05421579_10128, A0A1I4Y6K0), wzyE (SAMN05421579_10130, A0A1I4Y6U5)
